A KEGG organism pathway
Organism: Planococcus shenhongbingii (Prokaryotes > Bacteria > Bacilli > Planococcus)
Genes are placed on KEGG's reference pathway by orthology. The organism may not use every step.
Only part of this genome's gene assignments is listed here.

## Reactions
  3-Oxo-OPC8-CoA => OPC6-CoA. OPC6-CoA + Acetyl-CoA <=> CoA + 3-Oxo-OPC8-CoA (R07891, EC 2.3.1.16). Catalysed by acetyl-CoA acyltransferase: QWY16_02365, QWY16_06235.
  3-Oxo-OPC6-CoA => OPC4-CoA. OPC4-CoA + Acetyl-CoA <=> CoA + 3-Oxo-OPC6-CoA (R07895, EC 2.3.1.16). Catalysed by acetyl-CoA acyltransferase: QWY16_02365, QWY16_06235.
  3-Oxo-OPC4-CoA => (+)-7-Isojasmonic acid CoA. (+)-7-Isojasmonic acid CoA + Acetyl-CoA <=> CoA + 3-Oxo-OPC4-CoA (R07899, EC 2.3.1.16). Catalysed by acetyl-CoA acyltransferase: QWY16_02365, QWY16_06235.

Name of this pathway: alpha-Linolenic acid metabolism - Planococcus shenhongbingii
KEGG pathway pshe00592
Class: Metabolism > Lipid metabolism
